Chondroitin sulfate biosynthesis in Parastrongyloides trichosuri

Class: Glycan metabolism. Proteins placed by automatic annotation (unreviewed entries).

Member: protein xylosyltransferase (EC 2.4.2.26). Genes: A0A0N4ZRJ1
  L-seryl-[protein] + UDP-alpha-D-xylose = 3-O-(beta-D-xylosyl)-L-seryl-[protein] + UDP + H(+) [RHEA:50192]
